Pathway: Steroid hormone biosynthesis - Triplophysa rosa
KEGG pathway tros00140
Organism: Triplophysa rosa (Eukaryotes > Animals > Fishes > Cypriniformes)
Derived from the reference map by orthology, which does not show that the pathway is active here.
Class: Metabolism > Lipid metabolism

Steroid hormones derived from cholesterol are a class of biologically active compounds in vertebrates. The cholesterol side-chain cleavage enzyme CYP11A1 catalyzes conversion of cholesterol, a C27 compound, to the first C21 steroid, pregnenolone, which is converted by a bifunctional enzyme complex to the gestagen hormone, progesterone. Pregnenolone and progesterone are the starting materials for the three groups of steroids: C21 steroids of glucocorticoids and mineralocorticoids, C19 steroids of androgens, and C18 steroids of estrogens. (i) Progesterone is converted by hydroxylations at carbons 21 and 11 to corticosterone, which is further modified by hydroxylation and oxydoreduction at carbon 18 to yield aldosterone, a mineralcorticoid. Cortisol, the main glucocorticoid, is formed from 17alpha-hydroxyprogesterone with 11-deoxycortisol as an intermediate. (ii) Male hormone testosterone is formed from pregnenolone by two pathways, delta5 pathway via dehydroepiandrosterone and delta4 pathway via androstenedione. The enzyme CYP17A1 is responsible for the 17,20 lyase and 17alpha-hydroxylase activities in respective pathways. (iii) Female hormones estrone and estradiol are formed from testosterone and 4-androstene-3,17-dione by oxidative removal of the C19 methyl group and subsequent aromatization of ring A. In addition to these three groups, recent studies show that there is another group, termed neurosteroids, synthesized in the brain rather than the peripheral endocrine gland.

Steroid hormone biosynthesis, cholesterol => pregnenolone => progesterone (module M00107, complete in this genome)
(1) Cholesterol => 20alpha-Hydroxycholesterol. Cholesterol + Oxygen + 2 H+ + 2 Reduced adrenal ferredoxin <=> 20alpha-Hydroxycholesterol + H2O + 2 Oxidized adrenal ferredoxin (R01454, EC 1.14.15.6). Catalysed by cholesterol monooxygenase (side-chain-cleaving): 130552087, 130552089.
(2) 20alpha-Hydroxycholesterol => 20alpha,22beta-Dihydroxycholesterol. 20alpha-Hydroxycholesterol + Oxygen + 2 Reduced adrenal ferredoxin + 2 H+ <=> 20alpha,22beta-Dihydroxycholesterol + H2O + 2 Oxidized adrenal ferredoxin (R04854, EC 1.14.15.6). Catalysed by cholesterol monooxygenase (side-chain-cleaving): 130552087, 130552089.
(3) From the substrate of step 1: Cholesterol => 22(R)-Hydroxycholesterol. Cholesterol + Oxygen + 2 Reduced adrenal ferredoxin + 2 H+ <=> 22(R)-Hydroxycholesterol + H2O + 2 Oxidized adrenal ferredoxin (R02723, EC 1.14.15.6). Catalysed by cholesterol monooxygenase (side-chain-cleaving): 130552087, 130552089.
(4) 22(R)-Hydroxycholesterol => 20alpha,22beta-Dihydroxycholesterol. 22(R)-Hydroxycholesterol + Oxygen + 2 Reduced adrenal ferredoxin + 2 H+ <=> 20alpha,22beta-Dihydroxycholesterol + H2O + 2 Oxidized adrenal ferredoxin (R04855, EC 1.14.15.6). Catalysed by cholesterol monooxygenase (side-chain-cleaving): 130552087, 130552089.
(5) 20alpha,22beta-Dihydroxycholesterol => Pregnenolone. 20alpha,22beta-Dihydroxycholesterol + Oxygen + 2 Reduced adrenal ferredoxin + 2 H+ <=> 4-Methylpentanal + Pregnenolone + 2 H2O + 2 Oxidized adrenal ferredoxin (R03933, EC 1.14.15.6). Catalysed by cholesterol monooxygenase (side-chain-cleaving): 130552087, 130552089.
(6) Pregnenolone <=> Progesterone. Pregnenolone + NAD+ <=> Progesterone + NADH + H+ (R02216, EC 1.1.1.145, 5.3.3.1). Catalysed by 3beta-hydroxy-Delta5-steroid dehydrogenase / steroid Delta-isomerase: hsd3b1 (130555852).

C19/C18-Steroid hormone biosynthesis, pregnenolone => androstenedione => estrone (module M00110, complete in this genome)
(1) Pregnenolone => 17alpha-Hydroxypregnenolone. Pregnenolone + [Reduced NADPH---hemoprotein reductase] + Oxygen <=> 17alpha-Hydroxypregnenolone + [Oxidized NADPH---hemoprotein reductase] + H2O (R03783, EC 1.14.14.19). Catalysed by steroid 17alpha-monooxygenase / 17alpha-hydroxyprogesterone deacetylase: 130545059, cyp17a1 (130559140).
(2) 17alpha-Hydroxypregnenolone => Dehydroepiandrosterone. 17alpha-Hydroxypregnenolone + [Reduced NADPH---hemoprotein reductase] + Oxygen <=> Dehydroepiandrosterone + Acetate + [Oxidized NADPH---hemoprotein reductase] + H2O (R08517, EC 1.14.14.32). Catalysed by steroid 17alpha-monooxygenase / 17alpha-hydroxyprogesterone deacetylase: 130545059, cyp17a1.
(3) Dehydroepiandrosterone => Androstenedione. Dehydroepiandrosterone + NAD+ <=> Androstenedione + NADH + H+ (R01837, EC 1.1.1.145, 5.3.3.1). Catalysed by 3beta-hydroxy-Delta5-steroid dehydrogenase / steroid Delta-isomerase: hsd3b1.
(4) Androstenedione => 19-Hydroxyandrost-4-ene-3,17-dione. Androstenedione + [Reduced NADPH---hemoprotein reductase] + Oxygen <=> 19-Hydroxyandrost-4-ene-3,17-dione + [Oxidized NADPH---hemoprotein reductase] + H2O (R01840, EC 1.14.14.14). Catalysed by aromatase: cyp19a1b (130551793), cyp19a1a (130549838).
(5) 19-Hydroxyandrost-4-ene-3,17-dione => 19-Oxoandrost-4-ene-3,17-dione. 19-Hydroxyandrost-4-ene-3,17-dione + [Reduced NADPH---hemoprotein reductase] + Oxygen <=> 19-Oxoandrost-4-ene-3,17-dione + [Oxidized NADPH---hemoprotein reductase] + 2 H2O (R04759, EC 1.14.14.14). Catalysed by aromatase: cyp19a1b, cyp19a1a.
(6) 19-Oxoandrost-4-ene-3,17-dione => Estrone. 19-Oxoandrost-4-ene-3,17-dione + Oxygen + [Reduced NADPH---hemoprotein reductase] <=> Estrone + Formate + [Oxidized NADPH---hemoprotein reductase] + H2O (R02351, EC 1.14.14.14). Catalysed by aromatase: cyp19a1b, cyp19a1a.

C19-Steroid hormone biosynthesis, pregnenolone => testosterone => dihydrotestosterone (module M00976, complete in this genome)
(1) Pregnenolone => 17alpha-Hydroxypregnenolone. Reaction R03783 (130545059, cyp17a1), as in step 1 of module M00110.
(2) 17alpha-Hydroxypregnenolone => Dehydroepiandrosterone. Reaction R08517 (130545059, cyp17a1), as in step 2 of module M00110.
(3) Dehydroepiandrosterone => Androstenedione. Reaction R01837 (hsd3b1), as in step 3 of module M00110.
(4) Androstenedione <=> Testosterone. Testosterone + NAD+ <=> Androstenedione + NADH + H+ (R01836, EC 1.1.1.239). Catalysed by 17beta-estradiol 17-dehydrogenase / 3alpha(17beta)-hydroxysteroid dehydrogenase (NAD+): hsd17b2 (130550814); 17beta-estradiol 17-dehydrogenase / 3alpha(17beta)-hydroxysteroid dehydrogenase (NAD+) / 3-oxoacyl-[acyl-carrier protein] reductase alpha subunit: hsd17b8 (130567213). Alternatively: Testosterone + NADP+ <=> Androstenedione + NADPH + H+ (R01838, EC 1.1.1.64). Catalysed by testosterone 17beta-dehydrogenase (NADP+): hsd17b3 (130568195).
(5) Testosterone => Dihydrotestosterone. Dihydrotestosterone + NADP+ <=> Testosterone + NADPH + H+ (R02497, EC 1.3.1.22). Catalysed by 3-oxo-5-alpha-steroid 4-dehydrogenase 1: srd5a1 (130566639); 3-oxo-5-alpha-steroid 4-dehydrogenase 2: srd5a2a (130553492), srd5a2b (130559456); 3-oxo-5-alpha-steroid 4-dehydrogenase 3 / polyprenol reductase: srd5a3 (130566100).

C19-Steroid hormone biosynthesis (androgen backdoor pathway), pregnenolone => androsterone => dihydrotestosterone (module M00977, partly present)
(1) Pregnenolone => 17alpha-Hydroxypregnenolone. Reaction R03783 (130545059, cyp17a1), as in step 1 of module M00110.
(2) 17alpha-Hydroxypregnenolone <=> 17alpha-Hydroxyprogesterone. 17alpha-Hydroxypregnenolone + NAD+ <=> 17alpha-Hydroxyprogesterone + NADH + H+ (R03327, EC 1.1.1.145, 5.3.3.1). Catalysed by 3beta-hydroxy-Delta5-steroid dehydrogenase / steroid Delta-isomerase: hsd3b1.
(3) 17alpha-Hydroxyprogesterone => 5alpha-Pregnan-17alpha-ol-3,20-dione. 5alpha-Pregnan-17alpha-ol-3,20-dione + NADP+ <=> 17alpha-Hydroxyprogesterone + NADPH + H+ (R13215, EC 1.3.1.22). Catalysed by 3-oxo-5-alpha-steroid 4-dehydrogenase 1: srd5a1.
(4) 5alpha-Pregnan-17alpha-ol-3,20-dione => 5alpha-Pregnane-3alpha,17alpha-diol-20-one. Reaction R13216 or R13217. No gene is listed for this step.
(5) 5alpha-Pregnane-3alpha,17alpha-diol-20-one => Androsterone. 5alpha-Pregnane-3alpha,17alpha-diol-20-one + [Reduced NADPH---hemoprotein reductase] + Oxygen <=> Androsterone + Acetate + [Oxidized NADPH---hemoprotein reductase] + H2O (R13218, EC 1.14.14.32). Catalysed by steroid 17alpha-monooxygenase / 17alpha-hydroxyprogesterone deacetylase: 130545059, cyp17a1.
(6) Androsterone => Androstan-3alpha,17beta-diol. Androsterone + NADPH + H+ <=> Androstan-3alpha,17beta-diol + NADP+ (R13219, EC 1.1.1.64). Catalysed by testosterone 17beta-dehydrogenase (NADP+): hsd17b3.
(7) Androstan-3alpha,17beta-diol => Dihydrotestosterone. Reaction R04330 or R08963. No gene is listed for this step.

C21-Steroid hormone biosynthesis, progesterone => cortisol/cortisone (module M00109, partly present)
(1) Progesterone => 17alpha-Hydroxyprogesterone. Progesterone + [Reduced NADPH---hemoprotein reductase] + Oxygen <=> 17alpha-Hydroxyprogesterone + [Oxidized NADPH---hemoprotein reductase] + H2O (R02211, EC 1.14.14.19). Catalysed by steroid 17alpha-monooxygenase / 17alpha-hydroxyprogesterone deacetylase: 130545059, cyp17a1.
(2) 17alpha-Hydroxyprogesterone => 11-Deoxycortisol. 17alpha-Hydroxyprogesterone + [Reduced NADPH---hemoprotein reductase] + Oxygen <=> 11-Deoxycortisol + [Oxidized NADPH---hemoprotein reductase] + H2O (R03326, EC 1.14.14.16). Catalysed by steroid 21-monooxygenase: cyp21a2 (130558128).
(3) 11-Deoxycortisol => Cortisol. Reaction R02843. No gene is listed for this step.
(4) Cortisol => Cortisone. Cortisol + NAD+ <=> Cortisone + NADH + H+ (R02834, EC 1.1.1.-). Catalysed by corticosteroid 11-beta-dehydrogenase isozyme 2: hsd11b2 (130553747). Alternatively: Cortisol + NADP+ <=> Cortisone + NADPH + H+ (R02836, EC 1.1.1.146). Catalysed by corticosteroid 11-beta-dehydrogenase isozyme 1: hsd11b1lb (130554619), hsd11b1la (130548866).

Further reactions
* Progesterone => 11-Deoxycorticosterone. Progesterone + [Reduced NADPH---hemoprotein reductase] + Oxygen <=> 11-Deoxycorticosterone + [Oxidized NADPH---hemoprotein reductase] + H2O (R02213, EC 1.14.14.16). Catalysed by steroid 21-monooxygenase: cyp21a2.
* Pregnenolone => 21-Hydroxypregnenolone. Pregnenolone + [Reduced NADPH---hemoprotein reductase] + Oxygen <=> 21-Hydroxypregnenolone + [Oxidized NADPH---hemoprotein reductase] + H2O (R03784, EC 1.14.14.16). Catalysed by steroid 21-monooxygenase: cyp21a2.
* 21-Hydroxypregnenolone => 11-Deoxycorticosterone. 21-Hydroxypregnenolone + NAD+ <=> 11-Deoxycorticosterone + NADH + H+ (R04163, EC 1.1.1.145, 5.3.3.1). Catalysed by 3beta-hydroxy-Delta5-steroid dehydrogenase / steroid Delta-isomerase: hsd3b1.
* 11-Deoxycorticosterone => 5alpha-Dihydrodeoxycorticosterone. 11-Deoxycorticosterone + NADPH + H+ <=> 5alpha-Dihydrodeoxycorticosterone + NADP+ (R08954, EC 1.3.1.22). Catalysed by 3-oxo-5-alpha-steroid 4-dehydrogenase 1: srd5a1; 3-oxo-5-alpha-steroid 4-dehydrogenase 2: srd5a2a, srd5a2b; 3-oxo-5-alpha-steroid 4-dehydrogenase 3 / polyprenol reductase: srd5a3.
* Pregnenolone => 3beta-Hydroxypregn-5-en-20-one sulfate. Pregnenolone + Sulfate <=> 3beta-Hydroxypregn-5-en-20-one sulfate + H2O (R08942, EC 3.1.6.2). Catalysed by steryl-sulfatase: sts (130553666).
* Pregnenolone => 7alpha-Hydroxypregnenolone. Pregnenolone + NADPH + H+ + Oxygen <=> 7alpha-Hydroxypregnenolone + NADP+ + H2O (R08943, EC 1.14.14.29). Catalysed by 25/26-hydroxycholesterol 7alpha-hydroxylase: cyp7b1 (130554059).
* Pregnenolone => 3beta-Hydroxypregn-5-en-20-one sulfate. Pregnenolone + 3'-Phosphoadenylyl sulfate <=> 3beta-Hydroxypregn-5-en-20-one sulfate + Adenosine 3',5'-bisphosphate (R08978, EC 2.8.2.2). Catalysed by alcohol sulfotransferase: sult2st3 (130558498), 130549351.
* 17alpha-Hydroxypregnenolone => 17alpha,21-Dihydroxypregnenolone. 17alpha-Hydroxypregnenolone + [Reduced NADPH---hemoprotein reductase] + Oxygen <=> 17alpha,21-Dihydroxypregnenolone + [Oxidized NADPH---hemoprotein reductase] + H2O (R04675, EC 1.14.14.16). Catalysed by steroid 21-monooxygenase: cyp21a2.
* 17alpha,21-Dihydroxypregnenolone => 11-Deoxycortisol. 11-Deoxycortisol + H+ + NADH <=> 17alpha,21-Dihydroxypregnenolone + NAD+ (R04849, EC 1.1.1.145, 5.3.3.1). Catalysed by 3beta-hydroxy-Delta5-steroid dehydrogenase / steroid Delta-isomerase: hsd3b1.
* 11beta,17alpha,21-Trihydroxypregnenolone => Cortisol. Cortisol + H+ + NADH <=> 11beta,17alpha,21-Trihydroxypregnenolone + NAD+ (R02840, EC 1.1.1.145, 5.3.3.1). Catalysed by 3beta-hydroxy-Delta5-steroid dehydrogenase / steroid Delta-isomerase: hsd3b1.
* Cortisol => Dihydrocortisol. Dihydrocortisol + NADP+ <=> Cortisol + NADPH + H+ (R02841, EC 1.3.1.3). Catalysed by 3-oxo-5-beta-steroid 4-dehydrogenase: 130551770.
* 11beta-Hydroxyandrost-4-ene-3,17-dione => Adrenosterone. 11beta-Hydroxyandrost-4-ene-3,17-dione + NADP+ <=> Adrenosterone + NADPH + H+ (R04758, EC 1.1.1.146). Catalysed by corticosteroid 11-beta-dehydrogenase isozyme 1: hsd11b1lb, hsd11b1la.
* 11beta-Hydroxyandrost-4-ene-3,17-dione => 11beta,17beta-Dihydroxy-4-androsten-3-one. 11beta,17beta-Dihydroxy-4-androsten-3-one + NAD+ <=> 11beta-Hydroxyandrost-4-ene-3,17-dione + NADH + H+ (R08945, EC 1.1.1.62). Catalysed by 17beta-estradiol 17-dehydrogenase: hsd17b1 (130561829); 17beta-estradiol 17-dehydrogenase / very-long-chain 3-oxoacyl-CoA reductase: hsd17b12a (130551630), hsd17b12b (130558986), hsd20b2 (130548560); 17beta-estradiol 17-dehydrogenase / 3alpha(17beta)-hydroxysteroid dehydrogenase (NAD+): hsd17b2; 17beta-estradiol 17-dehydrogenase / 3alpha(17beta)-hydroxysteroid dehydrogenase (NAD+) / 3-oxoacyl-[acyl-carrier protein] reductase alpha subunit: hsd17b8; 17beta-estradiol 17-dehydrogenase / 3beta-hydroxysteroid 3-dehydrogenase: hsd17b7 (130557250).
* 11beta-Hydroxyandrost-4-ene-3,17-dione => 11beta,17beta-Dihydroxy-4-androsten-3-one. 11beta,17beta-Dihydroxy-4-androsten-3-one + NADP+ <=> 11beta-Hydroxyandrost-4-ene-3,17-dione + NADPH + H+ (R08980, EC 1.1.1.62). Catalysed by 17beta-estradiol 17-dehydrogenase: hsd17b1; 17beta-estradiol 17-dehydrogenase / very-long-chain 3-oxoacyl-CoA reductase: hsd17b12a, hsd17b12b, hsd20b2; 17beta-estradiol 17-dehydrogenase / 3alpha(17beta)-hydroxysteroid dehydrogenase (NAD+): hsd17b2; 17beta-estradiol 17-dehydrogenase / 3alpha(17beta)-hydroxysteroid dehydrogenase (NAD+) / 3-oxoacyl-[acyl-carrier protein] reductase alpha subunit: hsd17b8; 17beta-estradiol 17-dehydrogenase / 3beta-hydroxysteroid 3-dehydrogenase: hsd17b7.
* 21-Deoxycortisol => Cortisol. 21-Deoxycortisol + [Reduced NADPH---hemoprotein reductase] + Oxygen <=> Cortisol + [Oxidized NADPH---hemoprotein reductase] + H2O (R02838, EC 1.14.14.16). Catalysed by steroid 21-monooxygenase: cyp21a2.
* 21-Deoxycortisol => 11beta-Hydroxyandrost-4-ene-3,17-dione. 21-Deoxycortisol + [Reduced NADPH---hemoprotein reductase] + Oxygen <=> 11beta-Hydroxyandrost-4-ene-3,17-dione + Acetate + [Oxidized NADPH---hemoprotein reductase] + H2O (R13460, EC 1.14.14.32). Catalysed by steroid 17alpha-monooxygenase / 17alpha-hydroxyprogesterone deacetylase: 130545059, cyp17a1.
* 17alpha-Hydroxyprogesterone => Androstenedione. 17alpha-Hydroxyprogesterone + [Reduced NADPH---hemoprotein reductase] + Oxygen <=> Androstenedione + Acetate + [Oxidized NADPH---hemoprotein reductase] + H2O (R08518, EC 1.14.14.32). Catalysed by steroid 17alpha-monooxygenase / 17alpha-hydroxyprogesterone deacetylase: 130545059, cyp17a1.
* Androstenedione => 5beta-Androstane-3,17-dione. 5beta-Androstane-3,17-dione + NADP+ <=> H+ + NADPH + Androstenedione (R01835, EC 1.3.1.3). Catalysed by 3-oxo-5-beta-steroid 4-dehydrogenase: 130551770.
* Etiocholanolone => Etiocholan-3alpha-ol-17-one 3-glucuronide. Etiocholanolone + UDP-glucuronate <=> Etiocholan-3alpha-ol-17-one 3-glucuronide + UDP (R04352, EC 2.4.1.17). Catalysed by glucuronosyltransferase: 130551568, 130551569, ugt5a1 (130551709), 130551710, 130552493, 130552494, 130552495, 130552533, 130565042, ugt1b1 (130571112), 130571114, ugt5d1 (130546362), 130546753, 130571653, 130560119, 130566538, 130555252, 130555585, 130555586, 130555587, 130555588, 130548648, ugt5e1 (130568300), ugt5f1 (130562976).
* Androstenedione => 5alpha-Androstane-3,17-dione. 5alpha-Androstane-3,17-dione + NADP+ <=> Androstenedione + NADPH + H+ (R10242, EC 1.3.1.22). Catalysed by 3-oxo-5-alpha-steroid 4-dehydrogenase 1: srd5a1; 3-oxo-5-alpha-steroid 4-dehydrogenase 2: srd5a2a, srd5a2b; 3-oxo-5-alpha-steroid 4-dehydrogenase 3 / polyprenol reductase: srd5a3.
* Androsterone => Androsterone glucuronide. Androsterone + UDP-glucuronate <=> Androsterone glucuronide + UDP (R02478, EC 2.4.1.17). Catalysed by glucuronosyltransferase: 130551568, 130551569, ugt5a1, 130551710, 130552493, 130552494, 130552495, 130552533, 130565042, ugt1b1, 130571114, ugt5d1, 130546753, 130571653, 130560119, 130566538, 130555252, 130555585, 130555586, 130555587, 130555588, 130548648, ugt5e1, ugt5f1.
* 5alpha-Androstane-3,17-dione => Dihydrotestosterone. 5alpha-Androstane-3,17-dione + NADPH + H+ <=> Dihydrotestosterone + NADP+ (R13220, EC 1.1.1.64). Catalysed by testosterone 17beta-dehydrogenase (NADP+): hsd17b3.
* Cholesterol => Cholesterol sulfate. Cholesterol + Sulfate <=> Cholesterol sulfate + H2O (R08941, EC 3.1.6.2). Catalysed by steryl-sulfatase: sts.
* Cholesterol => Cholesterol sulfate. Cholesterol + 3'-Phosphoadenylyl sulfate <=> Cholesterol sulfate + Adenosine 3',5'-bisphosphate (R08977, EC 2.8.2.2). Catalysed by alcohol sulfotransferase: sult2st3, 130549351.
* 20alpha-Hydroxycholesterol => 17alpha,20alpha-Dihydroxycholesterol. 20alpha-Hydroxycholesterol + [Reduced NADPH---hemoprotein reductase] + Oxygen <=> 17alpha,20alpha-Dihydroxycholesterol + [Oxidized NADPH---hemoprotein reductase] + H2O (R04853, EC 1.14.14.19). Catalysed by steroid 17alpha-monooxygenase / 17alpha-hydroxyprogesterone deacetylase: 130545059, cyp17a1.
* 17alpha,20alpha-Dihydroxycholesterol => 4-Methylpentanal + 17alpha-Hydroxypregnenolone. 17alpha,20alpha-Dihydroxycholesterol + 2 Oxygen + 4 H+ + 4 Reduced adrenal ferredoxin <=> 17alpha-Hydroxypregnenolone + 4-Methylpentanal + 3 H2O + 4 Oxidized adrenal ferredoxin (R04676, EC 1.14.15.6). Catalysed by cholesterol monooxygenase (side-chain-cleaving): 130552087, 130552089.
* Progesterone => 5alpha-Pregnane-3,20-dione. 5alpha-Pregnane-3,20-dione + NADP+ <=> Progesterone + NADPH + H+ (R02208, EC 1.3.1.22). Catalysed by 3-oxo-5-alpha-steroid 4-dehydrogenase 1: srd5a1; 3-oxo-5-alpha-steroid 4-dehydrogenase 2: srd5a2a, srd5a2b; 3-oxo-5-alpha-steroid 4-dehydrogenase 3 / polyprenol reductase: srd5a3.
* Allopregnanolone => 5alpha-Pregnane-3alpha,17alpha-diol-20-one. Allopregnanolone + [Reduced NADPH---hemoprotein reductase] + Oxygen <=> 5alpha-Pregnane-3alpha,17alpha-diol-20-one + [Oxidized NADPH---hemoprotein reductase] + H2O (R13213, EC 1.14.14.19). Catalysed by steroid 17alpha-monooxygenase / 17alpha-hydroxyprogesterone deacetylase: 130545059, cyp17a1.
* 5alpha-Pregnane-3,20-dione => 5alpha-Pregnan-17alpha-ol-3,20-dione. 5alpha-Pregnane-3,20-dione + [Reduced NADPH---hemoprotein reductase] + Oxygen <=> 5alpha-Pregnan-17alpha-ol-3,20-dione + [Oxidized NADPH---hemoprotein reductase] + H2O (R13212, EC 1.14.14.19). Catalysed by steroid 17alpha-monooxygenase / 17alpha-hydroxyprogesterone deacetylase: 130545059, cyp17a1.
* Progesterone <=> 5beta-Pregnane-3,20-dione. 5beta-Pregnane-3,20-dione + Acceptor <=> Progesterone + Reduced acceptor (R02215, EC 1.3.99.6). Catalysed by 3-oxo-5-beta-steroid 4-dehydrogenase: 130551770.
* 11beta-Hydroxyprogesterone => Corticosterone. 11beta-Hydroxyprogesterone + [Reduced NADPH---hemoprotein reductase] + Oxygen <=> Corticosterone + [Oxidized NADPH---hemoprotein reductase] + H2O (R03849, EC 1.14.14.16). Catalysed by steroid 21-monooxygenase: cyp21a2.
* Corticosterone => 11-Dehydrocorticosterone. Corticosterone + NAD+ <=> 11-Dehydrocorticosterone + NADH + H+ (R03847, EC 1.1.1.-). Catalysed by corticosteroid 11-beta-dehydrogenase isozyme 2: hsd11b2.
* Corticosterone => 11-Dehydrocorticosterone. Corticosterone + NADP+ <=> 11-Dehydrocorticosterone + NADPH + H+ (R03848, EC 1.1.1.146). Catalysed by corticosteroid 11-beta-dehydrogenase isozyme 1: hsd11b1lb, hsd11b1la.
* 11beta-Hydroxyprogesterone => 21-Deoxycortisol. 21-Deoxycortisol + [Oxidized NADPH---hemoprotein reductase] + H2O <=> 11beta-Hydroxyprogesterone + [Reduced NADPH---hemoprotein reductase] + Oxygen (R04852, EC 1.14.14.19). Catalysed by steroid 17alpha-monooxygenase / 17alpha-hydroxyprogesterone deacetylase: 130545059, cyp17a1.
* Progesterone => 5beta-Pregnane-3,20-dione. Progesterone + NADPH + H+ <=> 5beta-Pregnane-3,20-dione + NADP+ (R02219, EC 1.3.1.3). Catalysed by 3-oxo-5-beta-steroid 4-dehydrogenase: 130551770.
* Dehydroepiandrosterone => Dehydroepiandrosterone sulfate. 3'-Phosphoadenylyl sulfate + Dehydroepiandrosterone <=> Adenosine 3',5'-bisphosphate + Dehydroepiandrosterone sulfate (R03405, EC 2.8.2.2). Catalysed by alcohol sulfotransferase: sult2st3, 130549351.
* Dehydroepiandrosterone sulfate => Dehydroepiandrosterone. Dehydroepiandrosterone sulfate + H2O <=> Dehydroepiandrosterone + Sulfate (R03404, EC 3.1.6.2). Catalysed by steryl-sulfatase: sts.
* Androstenediol => Testosterone. Testosterone + H+ + NADH <=> Androstenediol + NAD+ (R02499, EC 1.1.1.145, 5.3.3.1). Catalysed by 3beta-hydroxy-Delta5-steroid dehydrogenase / steroid Delta-isomerase: hsd3b1.
* Testosterone => 5beta-Dihydrotestosterone. 5beta-Dihydrotestosterone + NADP+ <=> Testosterone + NADPH + H+ (R02498, EC 1.3.1.3). Catalysed by 3-oxo-5-beta-steroid 4-dehydrogenase: 130551770.
* Testosterone => 19-Hydroxytestosterone. Testosterone + [Reduced NADPH---hemoprotein reductase] + Oxygen <=> 19-Hydroxytestosterone + [Oxidized NADPH---hemoprotein reductase] + H2O (R02501, EC 1.14.14.14). Catalysed by aromatase: cyp19a1b, cyp19a1a.
* 19-Hydroxytestosterone => 19-Oxotestosterone. 19-Hydroxytestosterone + [Reduced NADPH---hemoprotein reductase] + Oxygen <=> 19-Oxotestosterone + [Oxidized NADPH---hemoprotein reductase] + 2 H2O (R04761, EC 1.14.14.14). Catalysed by aromatase: cyp19a1b, cyp19a1a.
* 19-Oxotestosterone => Estradiol-17beta. 19-Oxotestosterone + Oxygen + [Reduced NADPH---hemoprotein reductase] <=> Estradiol-17beta + Formate + [Oxidized NADPH---hemoprotein reductase] + H2O (R03087, EC 1.14.14.14). Catalysed by aromatase: cyp19a1b, cyp19a1a.
* Estradiol-17beta <=> Estrone. Estradiol-17beta + NAD+ <=> Estrone + NADH + H+ (R02352, EC 1.1.1.62). Catalysed by 17beta-estradiol 17-dehydrogenase: hsd17b1; 17beta-estradiol 17-dehydrogenase / very-long-chain 3-oxoacyl-CoA reductase: hsd17b12a, hsd17b12b, hsd20b2; 17beta-estradiol 17-dehydrogenase / 3alpha(17beta)-hydroxysteroid dehydrogenase (NAD+): hsd17b2; 17beta-estradiol 17-dehydrogenase / 3alpha(17beta)-hydroxysteroid dehydrogenase (NAD+) / 3-oxoacyl-[acyl-carrier protein] reductase alpha subunit: hsd17b8; 17beta-estradiol 17-dehydrogenase / 3beta-hydroxysteroid 3-dehydrogenase: hsd17b7.
* 2-Hydroxyestrone => 2-Methoxyestrone. 2-Hydroxyestrone + S-Adenosyl-L-methionine <=> 2-Methoxyestrone + S-Adenosyl-L-homocysteine (R04762, EC 2.1.1.6). Catalysed by catechol O-methyltransferase: tomt (130565266), comta (130567683).
* 2-Methoxyestrone => 2-Methoxyestrone 3-glucuronide. 2-Methoxyestrone + UDP-glucuronate <=> 2-Methoxyestrone 3-glucuronide + UDP (R04353, EC 2.4.1.17). Catalysed by glucuronosyltransferase: 130551568, 130551569, ugt5a1, 130551710, 130552493, 130552494, 130552495, 130552533, 130565042, ugt1b1, 130571114, ugt5d1, 130546753, 130571653, 130560119, 130566538, 130555252, 130555585, 130555586, 130555587, 130555588, 130548648, ugt5e1, ugt5f1.
* Estrone => 16alpha-Hydroxyestrone. Estrone + H+ + Oxygen + NADPH <=> 16alpha-Hydroxyestrone + NADP+ + H2O (R02356, EC 1.14.14.1). Catalysed by cytochrome P450 family 3 subfamily A: 130552779, 130561008.
* Estrone => Estrone glucuronide. Estrone + UDP-glucuronate <=> Estrone glucuronide + UDP (R02358, EC 2.4.1.17). Catalysed by glucuronosyltransferase: 130551568, 130551569, ugt5a1, 130551710, 130552493, 130552494, 130552495, 130552533, 130565042, ugt1b1, 130571114, ugt5d1, 130546753, 130571653, 130560119, 130566538, 130555252, 130555585, 130555586, 130555587, 130555588, 130548648, ugt5e1, ugt5f1.
* Estradiol-17beta <=> Estrone. Estradiol-17beta + NADP+ <=> Estrone + NADPH + H+ (R02353, EC 1.1.1.62). Catalysed by 17beta-estradiol 17-dehydrogenase: hsd17b1; 17beta-estradiol 17-dehydrogenase / very-long-chain 3-oxoacyl-CoA reductase: hsd17b12a, hsd17b12b, hsd20b2; 17beta-estradiol 17-dehydrogenase / 3alpha(17beta)-hydroxysteroid dehydrogenase (NAD+): hsd17b2; 17beta-estradiol 17-dehydrogenase / 3alpha(17beta)-hydroxysteroid dehydrogenase (NAD+) / 3-oxoacyl-[acyl-carrier protein] reductase alpha subunit: hsd17b8; 17beta-estradiol 17-dehydrogenase / 3beta-hydroxysteroid 3-dehydrogenase: hsd17b7.
* Estradiol-17beta => 2-Hydroxyestradiol. Estradiol-17beta + H+ + Oxygen + NADH <=> 2-Hydroxyestradiol + NAD+ + H2O (R03088, EC 1.14.14.1). Catalysed by cytochrome P450 family 1 subfamily B1: cyp1b1 (130559519).
* 2-Hydroxyestradiol => 2-Methoxy-17beta-estradiol. 2-Hydroxyestradiol + S-Adenosyl-L-methionine <=> 2-Methoxy-17beta-estradiol + S-Adenosyl-L-homocysteine (R04764, EC 2.1.1.6). Catalysed by catechol O-methyltransferase: tomt, comta.
* 2-Methoxy-17beta-estradiol => 2-Methoxy-estradiol-17beta 3-glucuronide. 2-Methoxy-17beta-estradiol + UDP-glucuronate <=> 2-Methoxy-estradiol-17beta 3-glucuronide + UDP (R04354, EC 2.4.1.17). Catalysed by glucuronosyltransferase: 130551568, 130551569, ugt5a1, 130551710, 130552493, 130552494, 130552495, 130552533, 130565042, ugt1b1, 130571114, ugt5d1, 130546753, 130571653, 130560119, 130566538, 130555252, 130555585, 130555586, 130555587, 130555588, 130548648, ugt5e1, ugt5f1.
* Estriol <=> 16alpha-Hydroxyestrone. Estriol + NAD+ <=> 16alpha-Hydroxyestrone + NADH + H+ (R04681, EC 1.1.1.62). Catalysed by 17beta-estradiol 17-dehydrogenase: hsd17b1; 17beta-estradiol 17-dehydrogenase / very-long-chain 3-oxoacyl-CoA reductase: hsd17b12a, hsd17b12b, hsd20b2; 17beta-estradiol 17-dehydrogenase / 3alpha(17beta)-hydroxysteroid dehydrogenase (NAD+): hsd17b2; 17beta-estradiol 17-dehydrogenase / 3alpha(17beta)-hydroxysteroid dehydrogenase (NAD+) / 3-oxoacyl-[acyl-carrier protein] reductase alpha subunit: hsd17b8; 17beta-estradiol 17-dehydrogenase / 3beta-hydroxysteroid 3-dehydrogenase: hsd17b7.
* Estriol <=> 16alpha-Hydroxyestrone. Estriol + NADP+ <=> 16alpha-Hydroxyestrone + NADPH + H+ (R04682, EC 1.1.1.62). Catalysed by 17beta-estradiol 17-dehydrogenase: hsd17b1; 17beta-estradiol 17-dehydrogenase / very-long-chain 3-oxoacyl-CoA reductase: hsd17b12a, hsd17b12b, hsd20b2; 17beta-estradiol 17-dehydrogenase / 3alpha(17beta)-hydroxysteroid dehydrogenase (NAD+): hsd17b2; 17beta-estradiol 17-dehydrogenase / 3alpha(17beta)-hydroxysteroid dehydrogenase (NAD+) / 3-oxoacyl-[acyl-carrier protein] reductase alpha subunit: hsd17b8; 17beta-estradiol 17-dehydrogenase / 3beta-hydroxysteroid 3-dehydrogenase: hsd17b7.
* Estriol => 16-Glucuronide-estriol. UDP-glucuronate + Estriol <=> UDP + 16-Glucuronide-estriol (R04683, EC 2.4.1.17). Catalysed by glucuronosyltransferase: 130551568, 130551569, ugt5a1, 130551710, 130552493, 130552494, 130552495, 130552533, 130565042, ugt1b1, 130571114, ugt5d1, 130546753, 130571653, 130560119, 130566538, 130555252, 130555585, 130555586, 130555587, 130555588, 130548648, ugt5e1, ugt5f1.
* Estradiol-17beta => 2-Hydroxyestradiol. Estradiol-17beta + H+ + Oxygen + NADPH <=> 2-Hydroxyestradiol + NADP+ + H2O (R03090, EC 1.14.14.1). Catalysed by cytochrome P450 family 1 subfamily B1: cyp1b1.
* Estradiol-17beta => Estradiol-17beta 3-glucuronide. Estradiol-17beta + UDP-glucuronate <=> Estradiol-17beta 3-glucuronide + UDP (R03091, EC 2.4.1.17). Catalysed by glucuronosyltransferase: 130551568, 130551569, ugt5a1, 130551710, 130552493, 130552494, 130552495, 130552533, 130565042, ugt1b1, 130571114, ugt5d1, 130546753, 130571653, 130560119, 130566538, 130555252, 130555585, 130555586, 130555587, 130555588, 130548648, ugt5e1, ugt5f1.
* Testosterone => Testosterone glucuronide. Testosterone + UDP-glucuronate <=> Testosterone glucuronide + UDP (R02502, EC 2.4.1.17). Catalysed by glucuronosyltransferase: 130551568, 130551569, ugt5a1, 130551710, 130552493, 130552494, 130552495, 130552533, 130565042, ugt1b1, 130571114, ugt5d1, 130546753, 130571653, 130560119, 130566538, 130555252, 130555585, 130555586, 130555587, 130555588, 130548648, ugt5e1, ugt5f1.
* Dehydroepiandrosterone <=> 16alpha-Hydroxydehydroepiandrosterone. Dehydroepiandrosterone + H+ + Oxygen + NADPH <=> 16alpha-Hydroxydehydroepiandrosterone + NADP+ + H2O (R03408, EC 1.14.14.1). Catalysed by cytochrome P450 family 3 subfamily A: 130552779, 130561008.
* 16alpha-Hydroxydehydroepiandrosterone => 16alpha-Hydroxyandrost-4-ene-3,17-dione. 16alpha-Hydroxyandrost-4-ene-3,17-dione + H+ + NADH <=> 16alpha-Hydroxydehydroepiandrosterone + NAD+ (R04678, EC 1.1.1.145, 5.3.3.1). Catalysed by 3beta-hydroxy-Delta5-steroid dehydrogenase / steroid Delta-isomerase: hsd3b1.
* Dehydroepiandrosterone => 7alpha-Hydroxydehydroepiandrosterone. Dehydroepiandrosterone + Oxygen + [Reduced NADPH---hemoprotein reductase] <=> 7alpha-Hydroxydehydroepiandrosterone + [Oxidized NADPH---hemoprotein reductase] + H2O (R08961, EC 1.14.14.23). Catalysed by cholesterol 7alpha-monooxygenase: cyp7a1 (130554717), 130555678.
* Aldosterone => 11beta,21-Dihydroxy-3,20-oxo-5beta-pregnan-18-al. 11beta,21-Dihydroxy-3,20-oxo-5beta-pregnan-18-al + NADP+ <=> Aldosterone + NADPH + H+ (R03713, EC 1.3.1.3). Catalysed by 3-oxo-5-beta-steroid 4-dehydrogenase: 130551770.
* Cortisone => 17alpha,21-Dihydroxy-5beta-pregnane-3,11,20-trione. 17alpha,21-Dihydroxy-5beta-pregnane-3,11,20-trione + NADP+ <=> Cortisone + NADPH + H+ (R02893, EC 1.3.1.3). Catalysed by 3-oxo-5-beta-steroid 4-dehydrogenase: 130551770.
* Tetrahydrocorticosterone => 3alpha,21-Dihydroxy-5beta-pregnane-11,20-dione. Tetrahydrocorticosterone + NADP+ <=> 3alpha,21-Dihydroxy-5beta-pregnane-11,20-dione + NADPH + H+ (R04840, EC 1.1.1.146). Catalysed by corticosteroid 11-beta-dehydrogenase isozyme 1: hsd11b1lb, hsd11b1la.

Other genes on the map
* 130564979: dehydrogenase/reductase SDR family member 11-like isoform X1 [K22970; EC 1.1.1.62, 1.1.1.270]
* 130564980: dehydrogenase/reductase SDR family member 11-like isoform X1 [K22970; EC 1.1.1.62, 1.1.1.270]
* dhrs11b.1 (130564981): dehydrogenase/reductase SDR family member 11b [K22970; EC 1.1.1.62, 1.1.1.270]
* dhrs11a (130571732): dehydrogenase/reductase SDR family member 11a [K22970; EC 1.1.1.62, 1.1.1.270]

Compounds on the reference map, across all species
Cholesterol; Androstenedione; Progesterone; Estrone; Androsterone; Testosterone; 5alpha-Androstane-3,17-dione; Cortisol; Cortisone; Estradiol-17beta; 18-Hydroxycorticosterone; 17alpha-Hydroxyprogesterone; Dehydroepiandrosterone; Aldosterone; Pregnenolone; Corticosterone; 4-Methylpentanal; Estradiol-17alpha; Estrone 3-sulfate; 11-Deoxycorticosterone; 5alpha-Pregnane-3,20-dione; 11alpha-Hydroxyprogesterone; 5beta-Androstane-3,17-dione; Androstan-3alpha,17beta-diol; Dihydrotestosterone; 6beta-Hydroxy-17beta-estradiol; 20alpha-Hydroxy-4-pregnen-3-one; Androstenediol; Etiocholanolone; 17alpha,20alpha-Dihydroxypregn-4-en-3-one; Dehydroepiandrosterone sulfate; Testololactone; 17alpha-Hydroxypregnenolone; 16alpha-Hydroxydehydroepiandrosterone; 16alpha-Hydroxyandrost-4-ene-3,17-dione; Estriol; 11beta-Hydroxyandrost-4-ene-3,17-dione; Adrenosterone; 19-Hydroxyandrost-4-ene-3,17-dione; 7alpha-Hydroxytestosterone; 5beta-Dihydrotestosterone; 19-Hydroxytestosterone; 19-Oxotestosterone; 7alpha-Hydroxyandrost-4-ene-3,17-dione; 19-Oxoandrost-4-ene-3,17-dione; 2-Hydroxyestrone; 2-Methoxyestrone; 16alpha-Hydroxyestrone; 2-Hydroxyestradiol; 2-Methoxy-17beta-estradiol; 17alpha,21-Dihydroxy-5beta-pregnane-3,11,20-trione; Tetrahydrocortisone; Dihydrocortisol; Urocortisol; 11beta,21-Dihydroxy-3,20-oxo-5beta-pregnan-18-al; 3alpha,11beta,21-Trihydroxy-20-oxo-5beta-pregnan-18-al; 11beta,21-Dihydroxy-5beta-pregnane-3,20-dione; Tetrahydrocorticosterone; 21-Hydroxy-5beta-pregnane-3,11,20-trione; 3alpha,21-Dihydroxy-5beta-pregnane-11,20-dione; 5beta-Pregnane-3,20-dione; Pregnanolone; Cortolone; Cortol; 3alpha,20alpha,21-Trihydroxy-5beta-pregnan-11-one; Pregnanediol; 21-Hydroxypregnenolone; 17alpha,21-Dihydroxypregnenolone; 11-Deoxycortisol; 11beta,17alpha,21-Trihydroxypregnenolone; 11-Dehydrocorticosterone; 21-Deoxycortisol; 11beta-Hydroxyprogesterone; 17alpha,20alpha-Dihydroxycholesterol; 20alpha-Hydroxycholesterol; 20alpha,22beta-Dihydroxycholesterol; 22(R)-Hydroxycholesterol; Estradiol-17beta 3-glucuronide; 16-Glucuronide-estriol; Estradiol-17beta 3-sulfate; 2-Methoxyestrone 3-sulfate; 2-Methoxyestradiol-17beta 3-sulfate; 2-Methoxy-estradiol-17beta 3-glucuronide; 2-Methoxyestrone 3-glucuronide; Estrone glucuronide; Testosterone glucuronide; Androsterone glucuronide; Etiocholan-3alpha-ol-17-one 3-glucuronide; Allopregnanolone; Allotetrahydrodeoxycorticosterone; 7alpha-Hydroxypregnenolone; Aldosterone hemiacetal; 5alpha-Dihydrodeoxycorticosterone; 5alpha-Pregnan-20alpha-ol-3-one; 5alpha-Pregnane-3alpha,20alpha-diol; Cholesterol sulfate; 3beta-Hydroxypregn-5-en-20-one sulfate; 7alpha-Hydroxydehydroepiandrosterone; 11beta,17beta-Dihydroxy-4-androsten-3-one; 5alpha-Pregnan-17alpha-ol-3,20-dione; 5alpha-Pregnane-3alpha,17alpha-diol-20-one

Modules complete in this genome
* Steroid hormone biosynthesis, cholesterol => pregnenolone => progesterone (M00107)
* C19/C18-Steroid hormone biosynthesis, pregnenolone => androstenedione => estrone (M00110)
* C19-Steroid hormone biosynthesis, pregnenolone => testosterone => dihydrotestosterone (M00976)

Related pathways
* Steroid biosynthesis
